Organism: Rhodothermus profundi. Proteins placed by automatic annotation (unreviewed entries).

Sub-pathway: iminoaspartate from L-aspartate (oxidase route)
Step 1 of 1: L-aspartate oxidase (EC 1.4.3.16). Genes: SAMN04488087_1113 (A0A1M6SJ63)
  L-aspartate + O2 = iminosuccinate + H2O2 [RHEA:25876]

Sub-pathway: nicotinate D-ribonucleotide from nicotinate
Step 1 of 1: nicotinate phosphoribosyltransferase (EC 6.3.4.21). Genes: SAMN04488087_1545 (A0A1M6TUY2)
  5-phospho-alpha-D-ribose 1-diphosphate + nicotinate + ATP + H2O = nicotinate beta-D-ribonucleotide + ADP + phosphate + diphosphate [RHEA:36163]

Sub-pathway: deamido-NAD(+) from nicotinate D-ribonucleotide
Step 1 of 1: nicotinate-nucleotide adenylyltransferase (EC 2.7.7.18). Genes: nadD (SAMN04488087_1332, A0A1M6TC10)
  nicotinate beta-D-ribonucleotide + ATP + H(+) = deamido-NAD(+) + diphosphate [RHEA:22860]

Sub-pathway: NAD(+) from deamido-NAD(+) (L-Gln route)
Step 1 of 1: NAD(+) synthase (glutamine-hydrolyzing) (EC 6.3.5.1). Genes: nadE (SAMN04488087_1420, A0A1M6TJF5)
  deamido-NAD(+) + L-glutamine + ATP + H2O = L-glutamate + AMP + diphosphate + NAD(+) + H(+) [RHEA:24384]

Sub-pathway: quinolinate from iminoaspartate
Step 1 of 1: quinolinate synthase (EC 2.5.1.72). Genes: nadA (SAMN04488087_2404, A0A1M6WS03)
  iminosuccinate + dihydroxyacetone phosphate = quinolinate + phosphate + 2 H2O + H(+) [RHEA:25888]

Not placed at a step:
Other members. Genes: SAMN04488087_1523 (A0A1M6TT10)

Pathway: NAD(+) biosynthesis (cofactor biosynthesis) in Rhodothermus profundi.
